Nucleotide interconversion in Aeromonas hydrophila RB AH
Subsystem of AGORA2 Aeromonas hydrophila RB AH, a genome-scale metabolic model of Aeromonas hydrophila RB AH, version 2.01. It holds 68 reactions and 47 genes.

1. 2,3-Cyclic UMP 3-nucleotidohydrolase (23PDE2), EC 3.1.4.16
   2,3-cyclic UMP(1-) + H2O → 3-UMP(2-) + H+  (cytosol)
   Genes: Aeromonas_hydrophila_RB_AH__.RAST.CDS.3518

2. 2,3-Cyclic CMP 3-nucleotidohydrolase (23PDE4), EC 3.1.4.16
   2,3-Cyclic CMP + H2O → 3-cmp + H+  (cytosol)
   Genes: Aeromonas_hydrophila_RB_AH__.RAST.CDS.3518

3. 2,3-Cyclic AMP 3-nucleotidohydrolase (23PDE7), EC 3.1.4.16
   2,3-Cyclic AMP + H2O → 3-AMP(2-) + H+  (cytosol)
   Genes: Aeromonas_hydrophila_RB_AH__.RAST.CDS.3518

4. 2,3-Cyclic GMP 3-nucleotidohydrolase (23PDE9), EC 3.1.4.16
   2,3-Cyclic GMP + H2O → 3-GMP + H+  (cytosol)
   Genes: Aeromonas_hydrophila_RB_AH__.RAST.CDS.3518

5. Adenylate Kinase (ADK1), EC 2.7.4.3
   AMP + ATP ⇌ 2 ADP  (cytosol)
   Genes: Aeromonas_hydrophila_RB_AH__.RAST.CDS.1918

6. Adenylate Cyclase (ADNCYC), EC 4.6.1.1
   ATP → 3,5-cyclic AMP(1-) + Diphosphate  (cytosol)
   Genes: (Aeromonas_hydrophila_RB_AH__.RAST.CDS.3609 or Aeromonas_hydrophila_RB_AH__.RAST.CDS.1418 or Aeromonas_hydrophila_RB_AH__.RAST.CDS.4635) or (Aeromonas_hydrophila_RB_AH__.RAST.CDS.1418 or Aeromonas_hydrophila_RB_AH__.RAST.CDS.3609 or Aeromonas_hydrophila_RB_AH__.RAST.CDS.4635)

7. ADPribose Diphosphatase (ADPRDP), EC 3.6.1.13
   ADPribose + H2O → AMP + 2 H+ + alpha-D-Ribose 5-phosphate  (cytosol)
   Genes: Aeromonas_hydrophila_RB_AH__.RAST.CDS.4640

8. Ap4A hydrolase (AP4AH), EC 3.6.1.41
   P(1),P(4)-bis(5-adenosyl) tetraphosphate(4-) + H2O → 2 ADP + 2 H+  (cytosol)
   Genes: Aeromonas_hydrophila_RB_AH__.RAST.CDS.3120

9. 3, 5-Bisphosphate Nucleotidase (BPNT), EC 3.1.3.7, 3.1.3.97
   H2O + adenosine 3,5-bismonophosphate(4-) → AMP + phosphate  (cytosol)
   Genes: Aeromonas_hydrophila_RB_AH__.RAST.CDS.2581 or Aeromonas_hydrophila_RB_AH__.RAST.CDS.50 or Aeromonas_hydrophila_RB_AH__.RAST.CDS.3493

10. ATPcytidine 5-Phosphotransferase (CYTDK1), EC 2.7.1.213, 2.7.1.48
   ATP + Cytidine → ADP + CMP + H+  (cytosol)
   Genes: Aeromonas_hydrophila_RB_AH__.RAST.CDS.1659

11. cytidine kinase (GTP) (CYTDK2), EC 2.7.1.213, 2.7.1.48
   Cytidine + GTP → CMP + GDP + H+  (cytosol)
   Genes: Aeromonas_hydrophila_RB_AH__.RAST.CDS.1659

12. Cytidylate Kinase (CMP) (CYTK1), EC 2.7.4.14, 2.7.4.25
   ATP + CMP ⇌ ADP + CDP  (cytosol)
   Genes: Aeromonas_hydrophila_RB_AH__.RAST.CDS.1069

13. Nucleoside-Diphosphate Kinase (ATP:CDP) (NDPK3), EC 2.7.4.6
   ATP + CDP ⇌ ADP + CTP  (cytosol)
   Genes: Aeromonas_hydrophila_RB_AH__.RAST.CDS.1015

14. dCTP deaminase (DCTPD2), EC 3.5.4.13
   CTP + H2O + H+ → Ammonium + UTP  (cytosol)
   Genes: Aeromonas_hydrophila_RB_AH__.RAST.CDS.1658

15. CTP Synthase (NH3) (CTPS1), EC 6.3.4.2
   ATP + Ammonium + UTP → ADP + CTP + 2 H+ + phosphate  (cytosol)
   Genes: Aeromonas_hydrophila_RB_AH__.RAST.CDS.3246

16. ribonucleoside-triphosphate reductase (CTP) (RNTR3), EC 1.17.4.2
   CTP + Reduced thioredoxin → dCTP + H2O + Oxidized thioredoxin  (cytosol)
   Genes: Aeromonas_hydrophila_RB_AH__.RAST.CDS.2784

17. dCTP deaminase (DCTPD), EC 3.5.4.13
   dCTP + H2O + H+ → dUTP + Ammonium  (cytosol)
   Genes: Aeromonas_hydrophila_RB_AH__.RAST.CDS.1658

18. Nucleoside-Diphosphate Kinase (ATP:dUDP) (NDPK6), EC 2.7.4.6
   ATP + dUDP ⇌ ADP + dUTP  (cytosol)
   Genes: Aeromonas_hydrophila_RB_AH__.RAST.CDS.1015

19. Nucleoside-Diphosphate Kinase (ATP:dCDP) (NDPK7), EC 2.7.4.6
   ATP + dCDP ⇌ ADP + dCTP  (cytosol)
   Genes: Aeromonas_hydrophila_RB_AH__.RAST.CDS.1015

20. UTPcytidine 5-phosphotransferase (CYTDK4), EC 2.7.1.48
   Cytidine + UTP → CMP + H+ + UDP  (cytosol)
   Genes: Aeromonas_hydrophila_RB_AH__.RAST.CDS.1659

21. Nucleoside-Diphosphate Kinase (ATP:UDP) (NDPK2), EC 2.7.4.6
   ATP + UDP ⇌ ADP + UTP  (cytosol)
   Genes: Aeromonas_hydrophila_RB_AH__.RAST.CDS.1015

22. ribonucleoside-triphosphate reductase (UTP) (RNTR4), EC 1.17.4.2
   Reduced thioredoxin + UTP → dUTP + H2O + Oxidized thioredoxin  (cytosol)
   Genes: Aeromonas_hydrophila_RB_AH__.RAST.CDS.2784

23. Ribonucleoside-Diphosphate Reductase (CDP) (RNDR3), EC 1.17.4.1
   CDP + Reduced thioredoxin → dCDP + H2O + Oxidized thioredoxin  (cytosol)
   Genes: Aeromonas_hydrophila_RB_AH__.RAST.CDS.1495 or Aeromonas_hydrophila_RB_AH__.RAST.CDS.1496

24. Cytidylate Kinase (dCMP) (CYTK2), EC 2.7.4.13, 2.7.4.14, 2.7.4.25
   ATP + dCMP ⇌ ADP + dCDP  (cytosol)
   Genes: Aeromonas_hydrophila_RB_AH__.RAST.CDS.1069

25. Deoxyguanylate Kinase (dGMP:ATP) (DGK1), EC 2.7.4.12, 2.7.4.13, 2.7.4.8
   ATP + dGMP ⇌ ADP + dGDP  (cytosol)
   Genes: Aeromonas_hydrophila_RB_AH__.RAST.CDS.3995

26. Nucleoside-Diphosphate Kinase (ATP:dGDP) (NDPK5), EC 2.7.4.6
   ATP + dGDP ⇌ ADP + dGTP  (cytosol)
   Genes: Aeromonas_hydrophila_RB_AH__.RAST.CDS.1015

27. Nucleoside triphosphate tripolyhydrolase (NTPTP1), EC 3.1.5.1
   dGTP + H2O → Deoxyguanosine + triphosphate(5-)  (cytosol)
   Genes: Aeromonas_hydrophila_RB_AH__.RAST.CDS.3154

28. adenylate kinase (Inorganic triphosphate) (ADK2), EC 2.7.4.3
   AMP + triphosphate(5-) ⇌ ADP + Diphosphate  (cytosol)
   Genes: Aeromonas_hydrophila_RB_AH__.RAST.CDS.1918

29. Deoxyuridine Kinase (ATP:Deoxyuridine) (DURIK1), EC 2.7.1.145, 2.7.1.21
   ATP + Deoxyuridine → ADP + dUMP + H+  (cytosol)
   Genes: Aeromonas_hydrophila_RB_AH__.RAST.CDS.1083

30. Thymidylate Synthase (TMDS), EC 2.1.1.45
   dUMP + 5,10-Methylenetetrahydrofolate → 7,8-Dihydrofolate + dTMP  (cytosol)
   Genes: Aeromonas_hydrophila_RB_AH__.RAST.CDS.3394

31. DTMP Kinase (DTMPK), EC 2.7.4.12, 2.7.4.13, 2.7.4.9
   ATP + dTMP → ADP + dTDP  (cytosol)
   Genes: Aeromonas_hydrophila_RB_AH__.RAST.CDS.1637

32. Nucleoside-Diphosphate Kinase (ATP:dTDP) (NDPK4), EC 2.7.4.6
   ATP + dTDP ⇌ ADP + dTTP  (cytosol)
   Genes: Aeromonas_hydrophila_RB_AH__.RAST.CDS.1015

33. Deoxyuridine Phosphorylase (DURIPP), EC 2.4.2.1, 2.4.2.2, 2.4.2.3, 2.4.2.4
   Deoxyuridine + phosphate ⇌ 2-Deoxy-D-ribose 1-phosphate + uracil  (cytosol)
   Genes: Aeromonas_hydrophila_RB_AH__.RAST.CDS.4715 or Aeromonas_hydrophila_RB_AH__.RAST.CDS.544

34. guanosine-5-triphosphate,3-diphosphate diphosphatase (GTPDPDP), EC 3.6.1.40
   Guanosine 3-diphosphate 5-triphosphate + H2O → H+ + phosphate + Guanosine 3,5-bis(diphosphate)  (cytosol)
   Genes: Aeromonas_hydrophila_RB_AH__.RAST.CDS.4090

35. guanosine-3,5-bis(diphosphate) 3-diphosphatase (PPGPPDP), EC 3.1.7.2
   H2O + Guanosine 3,5-bis(diphosphate) → GDP + Diphosphate  (cytosol)
   Genes: Aeromonas_hydrophila_RB_AH__.RAST.CDS.3248 or Aeromonas_hydrophila_RB_AH__.RAST.CDS.3997

36. Inosine hydrolase (INSH), EC 3.2.2.8
   H2O + Inosine → Hypoxanthine + D-ribose  (cytosol)
   Genes: Aeromonas_hydrophila_RB_AH__.RAST.CDS.613 or Aeromonas_hydrophila_RB_AH__.RAST.CDS.2543

37. hypoxanthine dehydrogenase (HXAND), EC 1.17.1.4
   H2O + Hypoxanthine + NAD+ → H+ + NADH + Xanthine  (cytosol)
   Genes: Aeromonas_hydrophila_RB_AH__.RAST.CDS.1722 or Aeromonas_hydrophila_RB_AH__.RAST.CDS.1721 or Aeromonas_hydrophila_RB_AH__.RAST.CDS.1720

38. Purine-Nucleoside Phosphorylase (Xanthosine) (PUNP7), EC 2.4.2.-, 2.4.2.1
   phosphate + xanthosine ⇌ alpha-D-Ribose 1-phosphate + Xanthine  (cytosol)
   Genes: (Aeromonas_hydrophila_RB_AH__.RAST.CDS.544 or Aeromonas_hydrophila_RB_AH__.RAST.CDS.4715) or Aeromonas_hydrophila_RB_AH__.RAST.CDS.3100

39. Purine-Nucleoside Phosphorylase (Adenosine) (PUNP1), EC 2.4.2.1
   Adenosine + phosphate ⇌ Adenine + alpha-D-Ribose 1-phosphate  (cytosol)
   Genes: (Aeromonas_hydrophila_RB_AH__.RAST.CDS.4715 or Aeromonas_hydrophila_RB_AH__.RAST.CDS.544) or Aeromonas_hydrophila_RB_AH__.RAST.CDS.3100

40. Nucleoside-Diphosphate Kinase (ATP:GDP) (NDPK1), EC 2.7.4.6
   ATP + GDP ⇌ ADP + GTP  (cytosol)
   Genes: Aeromonas_hydrophila_RB_AH__.RAST.CDS.1015

41. 5-Nucleotidase (dAMP) (NTD6), EC 3.1.3.5, 3.1.3.89
   dAMP(2-) + H2O → 2-deoxyadenosine + phosphate  (cytosol)
   Genes: Aeromonas_hydrophila_RB_AH__.RAST.CDS.3048 or Aeromonas_hydrophila_RB_AH__.RAST.CDS.390 or Aeromonas_hydrophila_RB_AH__.RAST.CDS.1306 or Aeromonas_hydrophila_RB_AH__.RAST.CDS.1289

42. Deoxyadenosine Deaminase (DADA), EC 3.5.4.4
   2-deoxyadenosine + H2O + H+ → Deoxyinosine + Ammonium  (cytosol)
   Genes: Aeromonas_hydrophila_RB_AH__.RAST.CDS.4274 or Aeromonas_hydrophila_RB_AH__.RAST.CDS.2162

43. 5-Nucleotidase (AMP) (NTD7), EC 3.1.3.5
   AMP + H2O → Adenosine + phosphate  (cytosol)
   Genes: Aeromonas_hydrophila_RB_AH__.RAST.CDS.390 or Aeromonas_hydrophila_RB_AH__.RAST.CDS.3048 or Aeromonas_hydrophila_RB_AH__.RAST.CDS.1289 or Aeromonas_hydrophila_RB_AH__.RAST.CDS.1306

44. 5-Nucleotidase (dGMP) (NTD8), EC 3.1.3.5, 3.1.3.89
   dGMP + H2O → Deoxyguanosine + phosphate  (cytosol)
   Genes: Aeromonas_hydrophila_RB_AH__.RAST.CDS.3048 or Aeromonas_hydrophila_RB_AH__.RAST.CDS.390 or Aeromonas_hydrophila_RB_AH__.RAST.CDS.1306 or Aeromonas_hydrophila_RB_AH__.RAST.CDS.1289

45. Ribonucleoside-Diphosphate Reductase (ADP) (RNDR1), EC 1.17.4.1
   ADP + Reduced thioredoxin → dADP + H2O + Oxidized thioredoxin  (cytosol)
   Genes: Aeromonas_hydrophila_RB_AH__.RAST.CDS.1495 or Aeromonas_hydrophila_RB_AH__.RAST.CDS.1496

46. guanylate kinase (GMPdATP) (GK2), EC 2.7.4.8
   dATP + GMP ⇌ dADP + GDP  (cytosol)
   Genes: Aeromonas_hydrophila_RB_AH__.RAST.CDS.3995

47. Nucleoside-Diphosphate Kinase (ATP:dADP) (NDPK8), EC 2.7.4.6
   ATP + dADP ⇌ ADP + dATP  (cytosol)
   Genes: Aeromonas_hydrophila_RB_AH__.RAST.CDS.1015

48. ATP:AMP Phosphotransferase Ec:2.7.4.11 (r0345)
   ATP + dAMP(2-) ⇌ ADP + dADP  (cytosol)
   Genes: Aeromonas_hydrophila_RB_AH__.RAST.CDS.1918

49. Ribonucleoside-Diphosphate Reductase (GDP) (RNDR2), EC 1.17.4.1
   GDP + Reduced thioredoxin → dGDP + H2O + Oxidized thioredoxin  (cytosol)
   Genes: Aeromonas_hydrophila_RB_AH__.RAST.CDS.1495 or Aeromonas_hydrophila_RB_AH__.RAST.CDS.1496

50. Ribonucleoside-Diphosphate Reductase (UDP) (RNDR4), EC 1.17.4.1
   Reduced thioredoxin + UDP → dUDP + H2O + Oxidized thioredoxin  (cytosol)
   Genes: Aeromonas_hydrophila_RB_AH__.RAST.CDS.1495 or Aeromonas_hydrophila_RB_AH__.RAST.CDS.1496

51. ribonucleoside-triphosphate reductase (ATP) (RNTR1), EC 1.17.4.2
   ATP + Reduced thioredoxin → dATP + H2O + Oxidized thioredoxin  (cytosol)
   Genes: Aeromonas_hydrophila_RB_AH__.RAST.CDS.2784

52. ribonucleoside-triphosphate reductase (GTP) (RNTR2), EC 1.17.4.2
   GTP + Reduced thioredoxin → dGTP + H2O + Oxidized thioredoxin  (cytosol)
   Genes: Aeromonas_hydrophila_RB_AH__.RAST.CDS.2784

53. Sulfate Adenylyltransferase (SADT), EC 2.7.7.4
   ATP + H+ + sulfate → 5-adenylyl sulfate(2-) + Diphosphate  (cytosol)
   Genes: Aeromonas_hydrophila_RB_AH__.RAST.CDS.4830 or Aeromonas_hydrophila_RB_AH__.RAST.CDS.4831

54. Adenylyl-Sulfate Kinase (ADSK), EC 2.7.1.25
   5-adenylyl sulfate(2-) + ATP → ADP + H+ + Phosphoadenosine phosphosulfate  (cytosol)
   Genes: Aeromonas_hydrophila_RB_AH__.RAST.CDS.4833

55. Thymidine Kinase (ATP:Thymidine) (TMDK1), EC 2.7.1.145, 2.7.1.21
   ATP + Thymidine → ADP + dTMP + H+  (cytosol)
   Genes: Aeromonas_hydrophila_RB_AH__.RAST.CDS.1083

56. UMP Kinase (UMPK), EC 2.7.4.14, 2.7.4.22, 2.7.4.4
   ATP + UMP ⇌ ADP + UDP  (cytosol)

57. Adenylosuccinate Synthase (ADSS), EC 6.3.4.4
   L-aspartate + GTP + IMP → N6-(1,2-Dicarboxyethyl)-AMP + GDP + 2 H+ + phosphate  (cytosol)
   Genes: Aeromonas_hydrophila_RB_AH__.RAST.CDS.437

58. ITPcytidine 5-phosphotransferase (CYTDK3), EC 2.7.4.14
   Cytidine + ITP(3-) → CMP + H+ + IDP(3-)  (cytosol)
   Genes: Aeromonas_hydrophila_RB_AH__.RAST.CDS.1069

59. Nucleoside-Diphosphate Kinase (ATP:IDP) (NDPK9), EC 2.7.4.6
   ATP + IDP(3-) ⇌ ADP + ITP(3-)  (cytosol)
   Genes: Aeromonas_hydrophila_RB_AH__.RAST.CDS.1015

60. Guanylate Kinase (GMP:ATP) (GK1), EC 2.7.4.8
   ATP + GMP ⇌ ADP + GDP  (cytosol)
   Genes: Aeromonas_hydrophila_RB_AH__.RAST.CDS.3995

61. GMP Reductase (GMPR), EC 1.7.1.7
   GMP + 2 H+ + NADPH → IMP + NADP+ + Ammonium  (cytosol)
   Genes: Aeromonas_hydrophila_RB_AH__.RAST.CDS.322

62. IMP Dehydrogenase (IMPD), EC 1.1.1.205
   H2O + IMP + NAD+ → H+ + NADH + Xanthosine 5-phosphate  (cytosol)
   Genes: Aeromonas_hydrophila_RB_AH__.RAST.CDS.1871

63. GMP Synthase (GMPS2), EC 6.3.5.2
   ATP + L-glutamine + H2O + Xanthosine 5-phosphate → AMP + L-glutamate + GMP + 2 H+ + Diphosphate  (cytosol)

64. 5-Nucleotidase (GMP) (NTD9), EC 3.1.3.5
   GMP + H2O → Guanosine + phosphate  (cytosol)
   Genes: Aeromonas_hydrophila_RB_AH__.RAST.CDS.1289 or Aeromonas_hydrophila_RB_AH__.RAST.CDS.1306 or Aeromonas_hydrophila_RB_AH__.RAST.CDS.390 or Aeromonas_hydrophila_RB_AH__.RAST.CDS.3048

65. Guanosine ribohydrolase (GNNUC), EC 3.2.2.1
   Guanosine + H2O → Guanine + D-ribose  (cytosol)
   Genes: Aeromonas_hydrophila_RB_AH__.RAST.CDS.613 or Aeromonas_hydrophila_RB_AH__.RAST.CDS.2543

66. guanosine kinase (GSNK), EC 2.7.1.73
   ATP + Guanosine → ADP + GMP + H+  (cytosol)
   Genes: Aeromonas_hydrophila_RB_AH__.RAST.CDS.1915

67. 5-Nucleotidase (XMP) (NTD10), EC 3.1.3.5
   H2O + Xanthosine 5-phosphate → phosphate + xanthosine  (cytosol)
   Genes: Aeromonas_hydrophila_RB_AH__.RAST.CDS.1289 or Aeromonas_hydrophila_RB_AH__.RAST.CDS.1306 or Aeromonas_hydrophila_RB_AH__.RAST.CDS.390 or Aeromonas_hydrophila_RB_AH__.RAST.CDS.3048

68. Xanthosine hydrolase (XTSNH), EC 3.2.2.8
   H2O + xanthosine → D-ribose + Xanthine  (cytosol)
   Genes: Aeromonas_hydrophila_RB_AH__.RAST.CDS.613 or Aeromonas_hydrophila_RB_AH__.RAST.CDS.2543